A KEGG organism pathway
Organism: Drosophila arizonae (Eukaryotes > Animals > Insects > Diptera)
Projected from a reference pathway through KEGG orthologs, so not all of it need apply to this organism.

Reaction sequence 1:
1. [Protein]-L-serine => (Xyl)1 (Ser)1. UDP-D-xylose + [Protein]-L-serine <=> UDP + G00154 (R05925, EC 2.4.2.26). Catalysed by protein xylosyltransferase: oxt (108613781).
2. (Xyl)1 (Ser)1 => (Gal)1 (Xyl)1 (Ser)1. UDP-D-galactose + G00154 <=> UDP + G00155 (R05926, EC 2.4.1.133). Catalysed by xylosylprotein 4-beta-galactosyltransferase: beta4GalT7 (108619392).
3. (Gal)1 (Xyl)1 (Ser)1 => (Gal)2 (Xyl)1 (Ser)1. UDP-D-galactose + G00155 <=> UDP + G00156 (R05927, EC 2.4.1.134). Catalysed by galactosylxylosylprotein 3-beta-galactosyltransferase: beta3GalTII (108610340).
4. (Gal)2 (Xyl)1 (Ser)1 => (Gal)2 (GlcA)1 (Xyl)1 (Ser)1. UDP-D-glucuronate + G00156 <=> UDP + G00157 (R05928, EC 2.4.1.135). Catalysed by galactosylgalactosylxylosylprotein 3-beta-glucuronosyltransferase 3: GlcAT-I (108618593).

Reaction sequence 2:
1. (Gal)2 (GlcA)1 (Xyl)1 (Ser)1 => (Gal)2 (GlcA)1 (GlcNAc)1 (Xyl)1 (Ser)1. UDP-N-acetyl-D-glucosamine + G00157 <=> UDP + G00162 (R05930, EC 2.4.1.223). Catalysed by alpha-1,4-N-acetylglucosaminyltransferase EXTL3: botv (108616969).
2. (Gal)2 (GlcA)1 (GlcNAc)1 (Xyl)1 (Ser)1 => (Gal)2 (GlcA)2 (GlcNAc)1 (Xyl)1 (Ser)1. UDP-D-glucuronate + G00162 <=> UDP + G00163 (R05935, EC 2.4.1.225). Catalysed by glucuronyl/N-acetylglucosaminyl transferase EXT1: ttv (108615817); glucuronyl/N-acetylglucosaminyl transferase EXT2: sotv (108615183).
3. (Gal)2 (GlcA)2 (GlcNAc)1 (Xyl)1 (Ser)1 => (Gal)2 (GlcA)2 (GlcNAc)2 (Xyl)1 (Ser)1. UDP-N-acetyl-D-glucosamine + G00163 <=> UDP + G00164 (R05936, EC 2.4.1.224). Catalysed by alpha-1,4-N-acetylglucosaminyltransferase EXTL3: botv.

Further reactions:
- G00164 + UDP-D-glucuronate <=> G00165 + UDP (R10138, EC 2.4.1.225). Catalysed by glucuronyl/N-acetylglucosaminyl transferase EXT1: ttv; glucuronyl/N-acetylglucosaminyl transferase EXT2: sotv.
- G00165 + UDP-N-acetyl-D-glucosamine <=> G13062 + UDP (R10139, EC 2.4.1.224). Catalysed by glucuronyl/N-acetylglucosaminyl transferase EXT1: ttv; glucuronyl/N-acetylglucosaminyl transferase EXT2: sotv.

Other genes on the map:
- sfl (108614314): bifunctional heparan sulfate N-deacetylase/N-sulfotransferase [K02577; EC 3.5.1.-, 2.8.2.8]
- Hsepi (108616232): D-glucuronyl C5-epimerase [K01793; EC 5.1.3.17]
- Hs2st (108610316): heparin sulfate O-sulfotransferase [K02513; EC 2.8.2.-]
- Hs6st (108621034): heparan-sulfate 6-O-sulfotransferase 2 [K02514; EC 2.8.2.-]
- Hs3st-B (108619425): heparan sulfate glucosamine 3-O-sulfotransferase 6 isoform X1 [K07809; EC 2.8.2.30]

The pathway described above: Glycosaminoglycan biosynthesis - heparan sulfate / heparin - Drosophila arizonae
KEGG pathway daz00534
Class: Metabolism > Glycan biosynthesis and metabolism

Modules complete in this genome:
- Glycosaminoglycan biosynthesis, linkage tetrasaccharide (M00057)
- Glycosaminoglycan biosynthesis, heparan sulfate backbone (M00059)
